glutathione-mediated detoxification II in Hypericibacter adhaerens
Subsystem of Hypericibacter-adhaerens (paromita98/RECONSTRUCTION-OF-GENOME-SCALE-METABOLIC-MODEL), a genome-scale metabolic model of Hypericibacter adhaerens. It holds 8 reactions and 12 genes.

1. glutathione gamma-glutamylaminopeptidase, EC 3.4.19.13
   H2O + GSH -> L-Glutamate + Cys-Gly  (cytosol)
   Genes: NZ_CP042582_1_3180995_3179436 or NZ_CP042582_1_590370_588928 or NZ_CP042582_1_771202_772773

2. L-Cysteine hydrogen-sulfide-lyase (deaminating; pyruvate-forming), EC 4.4.1.1, 4.2.1.15
   H2O + L-Cysteine -> H+ + Pyruvate + NH3 + H2S  (cytosol)
   Genes: NZ_CP042582_1_2001682_2000567 or NZ_CP042582_1_2053020_2051755 or NZ_CP042582_1_2345507_2344350 or NZ_CP042582_1_3045948_3047219 or NZ_CP042582_1_3414638_3413553 or NZ_CP042582_1_4412804_4411545 or NZ_CP042582_1_4787414_4786149 or NZ_CP042582_1_4916382_4915231

3. L-Cystine L-Cysteine-lyase (deaminating), EC 4.4.1.1, 4.2.1.15
   H2O + L-Cystine <-> Pyruvate + NH3 + Thiocysteine  (cytosol)
   Genes: NZ_CP042582_1_2001682_2000567 or NZ_CP042582_1_2053020_2051755 or NZ_CP042582_1_2345507_2344350 or NZ_CP042582_1_3045948_3047219 or NZ_CP042582_1_3414638_3413553 or NZ_CP042582_1_4412804_4411545 or NZ_CP042582_1_4787414_4786149 or NZ_CP042582_1_4916382_4915231

4. Cystathionine L-homocysteine-lyase (deaminating), EC 4.4.1.13, 4.4.1.6, 4.4.1.8
   H2O + Cystathionine -> Pyruvate + NH3 + Homocysteine  (cytosol)
   Genes: NZ_CP042582_1_2762627_2763820

5. Selenocystathionine L-homocysteine-lyase (deaminating), EC 4.4.1.13, 4.4.1.6, 4.4.1.8
   H2O + Selenocystathionine -> Pyruvate + NH3 + Selenohomocysteine  (cytosol)
   Genes: NZ_CP042582_1_2762627_2763820

6. S-Alkyl-L-cysteine alkylthiol-lyase (deaminating), EC 4.4.1.13, 4.4.1.6, 4.4.1.8
   H2O + H+ + S-Alkyl-L-cysteine -> Pyruvate + NH3 + Alkyl thiol  (cytosol)
   Genes: NZ_CP042582_1_2762627_2763820

7. RS-CH2-CH(NH3+)COO- thiol-lyase (deaminating), EC 4.4.1.13, 4.4.1.6, 4.4.1.8
   H2O + H+ + S-Aryl-L-cysteine -> Pyruvate + NH3 + RSH  (cytosol)
   Genes: NZ_CP042582_1_2762627_2763820

8. L-cystathionine L-homocysteine-lyase (deaminating; pyruvate-forming), EC 4.4.1.13, 4.4.1.6, 4.4.1.8
   H2O + (2R)-2-azaniumyl-4-{[(2R)-2-azaniumyl-2-carboxylatoethyl]sulfanyl}butanoate -> Pyruvate + NH3 + Homocysteine  (cytosol)
   Genes: NZ_CP042582_1_2762627_2763820